Organism: Homo sapiens

Components:
1. KCNJ11 (ATP-sensitive inward rectifier potassium channel 11, UniProt Q14654)
2. IL17RC (Interleukin-17 receptor C, UniProt Q8NAC3)
3. DISP1 (Protein dispatched homolog 1, UniProt Q96F81)
4. RNF167 (E3 ubiquitin-protein ligase RNF167, UniProt Q9H6Y7)

hu.MAP: huMAP3_04969.1
Evidence: machine learning method evidence used in automatic assertion (ECO:0008004)

Complex: Predicted complex DISP1-IL17RC-KCNJ11-RNF167
Complex Portal accession: CPX-10877